Organism: Anaerobacillus alkalidiazotrophicus. Proteins placed by automatic annotation (unreviewed entries).

Sub-pathway: dUMP from dCTP
Step 1 of 1: dCTP deaminase (dUMP-forming) (EC 3.5.4.30). Genes: dcd (BKP45_21235, A0A1S2LVJ9)
  dCTP + 2 H2O = dUMP + NH4(+) + diphosphate [RHEA:19205]

Pathway: dUMP biosynthesis (pyrimidine metabolism) in Anaerobacillus alkalidiazotrophicus.
